# Hr
Organism: Mus musculus (translated from human by orthology)
Identifier: E9PZ81

Regulation collected from pathway and interaction resources:
1. Tp53 (Cellular tumor antigen p53) represses transcription of Hr [SIGNOR; PMID 15489903]
2. Vdr (Vitamin D3 receptor) represses transcription of Hr [ExTRI, NTNU.Curated; PMID 18266815]
3. Binding partners, no direction known: Hdac1 [BioGRID, HPRD; PMID 11641275, 19819974]; Hdac3 [HPRD, Wang; PMID 11641275]; Hdac5 [HPRD, Wang; PMID 11641275]; Vdr [BioGRID, HINT, HPRD, SPIKE; PMID 20512927, 12847098]